Organism: Methylovorus glucosotrophus SIP3-4. Proteins placed by automatic annotation (unreviewed entries).

Sub-pathway: FAD from FMN
Step 1 of 1: FAD synthase (EC 2.7.7.2); riboflavin kinase (EC 2.7.1.26). Genes: Msip34_0520 (C6X9E8)
  FMN + ATP + H(+) = FAD + diphosphate [RHEA:17237]
  riboflavin + ATP = FMN + ADP + H(+) [RHEA:14357]

Pathway: FAD biosynthesis (cofactor biosynthesis) in Methylovorus glucosotrophus SIP3-4.
